Organism: Leekyejoonella antrihumi. Proteins placed by automatic annotation (unreviewed entries).

Member: assimilatory sulfite reductase (ferredoxin) (EC 1.8.7.1). Genes: nirB (FGL98_01000, A0A563E9S3)
  hydrogen sulfide + 6 oxidized [2Fe-2S]-[ferredoxin] + 3 H2O = sulfite + 6 reduced [2Fe-2S]-[ferredoxin] + 7 H(+) [RHEA:23132]

Pathway: nitrate reduction (assimilation) (nitrogen metabolism) in Leekyejoonella antrihumi.
